Pathway: MAPK signaling pathway - plant - Cucurbita maxima (winter squash)
KEGG pathway cmax04016
Organism: Cucurbita maxima (winter squash) (Eukaryotes > Plants > Eudicots > Cucumber family)
The steps and any description are KEGG's general ones. This genome's genes are matched to them by orthology.
Class: Environmental Information Processing > Signal transduction

Interactions and regulation (reference wiring, genes placed by orthology)
Key: -> activation, -| inhibition, => induced expression, =| repressed expression, --- binding, -+- dissociation, ..> indirect effect, -/- lost interaction, ... state change.
111482598 [BAK1]/111499418 [BAK1] -> 111489185 [MEKK1] (indirect effect)
111489185 [MEKK1] -> 111485219 [MKK2]/111467153 [MKK2]/111465346 [MKK2] (phosphorylation)
111485219 [MKK2]/111467153 [MKK2]/111465346 [MKK2] -> 111494545 [MPK4]/111499276 [MPK4] (phosphorylation)
111494545 [MPK4]/111499276 [MPK4] -> 111499788 [MKS1]/111470379 [MKS1]/111489392 [MKS1] (phosphorylation)
111499788 [MKS1]/111470379 [MKS1]/111489392 [MKS1] -> 111493163 [WRKY33] group (111493163 [WRKY33], 111499742 [WRKY33], 111481842 [WRKY33], 111469565 [WRKY33])
the complex of 111489185 [MEKK1] + 111482598 [BAK1]/111499418 [BAK1] -> 111489185 [MEKK1] (indirect effect)
111479957 [MKK4_5]/111493349 [MKK4_5] -> 111489185 [MEKK1]; 111492741 [MPK3]/111492151 [MPK6]/111496603 [MPK6] (phosphorylation)
111492741 [MPK3]/111492151 [MPK6]/111496603 [MPK6] -> 111473898 [VIP1]/111480618 [VIP1]/111487272 [VIP1]; 111499253 [ACS1_2_6] group (111499253 [ACS1_2_6], 111499264 [ACS1_2_6], 111479912 [ACS1_2_6], 111482963 [ACS1_2_6]) (phosphorylation)
111492741 [MPK3]/111492151 [MPK6]/111496603 [MPK6] -> 111480081 [WRKY22] group (111480081 [WRKY22], 111481241 [WRKY22], 111475866 [WRKY22], 111473262 [WRKY22]) (indirect effect)
111473898 [VIP1]/111480618 [VIP1]/111487272 [VIP1] => 111475767 [PR1] group (111475767 [PR1], 111471017 [PR1], 111471020 [PR1], 111471021 [PR1], 111471022 [PR1], 111471019 [PR1], 111471049 [PR1], 111471050 [PR1], 111471054 [PR1], 111471055 [PR1], 111471056 [PR1], 111471057 [PR1], 111471058 [PR1], 111471059 [PR1], 111475189 [PR1], 111472186 [PR1], 111472189 [PR1], 111472190 [PR1], 111472191 [PR1], 111472192 [PR1], 111472193 [PR1], 111470559 [PR1], 111470565 [PR1], 111473362 [PR1], 111473363 [PR1], 111473364 [PR1], 111473365 [PR1], 111473367 [PR1], 111473368 [PR1], 111473370 [PR1], 111473371 [PR1], 111473373 [PR1], 111473374 [PR1], 111473375 [PR1], 111473376 [PR1], 111473377 [PR1], 111473378 [PR1], 111473380 [PR1], 111473381 [PR1], 111473382 [PR1], 111473383 [PR1], 111472574 [PR1], 111474487 [PR1], 111474488 [PR1], 111474489 [PR1], 111475254 [PR1], 111475255 [PR1], 111475562 [PR1], 111485526 [PR1], 111475711 [PR1], 111485854 [PR1], 111470972 [PR1], 111470990 [PR1], 111474222 [PR1], 111474223 [PR1], 111474224 [PR1], 111474225 [PR1], 111486179 [PR1], 111486181 [PR1], 111486182 [PR1], 111486183 [PR1], 111470471 [PR1], 111470472 [PR1], 111470477 [PR1], 111470478 [PR1], 111470480 [PR1], 111470481 [PR1], 111470482 [PR1], 111470483 [PR1], 111470484 [PR1], 111471018 [PR1], 111470474 [PR1], 111472188 [PR1])
111498077 [OXI1] -> 111489986 [ndk] group (111489986 [ndk], 111472907 [ndk], 111495146 [ndk], 111481322 [ndk]); 111492741 [MPK3]/111492151 [MPK6]/111496603 [MPK6]; 111493747 [ANP1]/111499179 [ANP1]/111465457 [ANP1] (indirect effect)
111493747 [ANP1]/111499179 [ANP1]/111465457 [ANP1] -> 111479957 [MKK4_5]/111493349 [MKK4_5] (phosphorylation)
111489986 [ndk] group -> 111492741 [MPK3]/111492151 [MPK6]/111496603 [MPK6] (phosphorylation)
111477266 [TMEM222] group (111477266 [TMEM222], 111481240 [TMEM222], 111481385 [TMEM222], 111482655 [TMEM222]) -> 111487940 [ETR] group (111487940 [ETR], 111474519 [ETR], 111491724 [ETR], 111479148 [ETR], 111465362 [ETR], 111474608 [ETR], 111497779 [ETR])
111487940 [ETR] group -> 111478020 [CTR1]/111498580 [CTR1]/111481573 [CTR1]
111478020 [CTR1]/111498580 [CTR1]/111481573 [CTR1] -| 111471133 [EIN2]/111477960 [EIN2] (indirect effect)
111478020 [CTR1]/111498580 [CTR1]/111481573 [CTR1] -| 111495833 [MKK9]/111489959 [MKK9] (phosphorylation)
111495833 [MKK9]/111489959 [MKK9] -> 111492741 [MPK3]/111492151 [MPK6]/111496603 [MPK6] (phosphorylation)
111492741 [MPK3]/111492151 [MPK6]/111496603 [MPK6] -> 111466615 [EIN3] group (111466615 [EIN3], 111466624 [EIN3], 111487205 [EIN3], 111479871 [EIN3], 111488933 [EIN3], 111485406 [EIN3], 111482971 [EIN3]) (phosphorylation)
111466615 [EIN3] group => 111491612 [ERF1] group (111491612 [ERF1], 111480113 [ERF1], 111467117 [ERF1], 111474018 [ERF1], 111497706 [ERF1], 111494786 [ERF1], 111499095 [ERF1])
111491612 [ERF1] group => 111497387 [CHIB] group (111497387 [CHIB], 111500198 [CHIB], 111477666 [CHIB], 111477667 [CHIB], 111477669 [CHIB])
111482098 [MKK3] -> 111491964 [MPK1_2] group (111491964 [MPK1_2], 111496235 [MPK1_2], 111483384 [MPK7_14], 111472490 [MPK7_14]) (phosphorylation)
111491964 [MPK1_2] group => 111475767 [PR1] group (indirect effect)
111482098 [MKK3] -> 111492151 [MPK6]/111496603 [MPK6] (phosphorylation)
111492151 [MPK6]/111496603 [MPK6] -| 111498362 [MYC2] group (111498362 [MYC2], 111500264 [MYC2], 111466936 [MYC2], 111490839 [MYC2]) (phosphorylation)
111498362 [MYC2] group =| 111497387 [CHIB] group
111493680 [XRN4] -| 111496162 [EBF1_2] group (111496162 [EBF1_2], 111485028 [EBF1_2], 111491768 [EBF1_2], 111480444 [EBF1_2], 111476613 [EBF1_2], 111493622 [EBF1_2], 111465470 [EBF1_2]) (indirect effect)
111496162 [EBF1_2] group -| 111466615 [EIN3] group (ubiquitination)
111490017 [PYL] group (111490017 [PYL], 111482759 [PYL], 111489244 [PYL], 111473307 [PYL], 111479099 [PYL], 111488722 [PYL], 111490972 [PYL], 111467559 [PYL], 111491679 [PYL], 111481501 [PYL], 111489258 [PYL], 111470284 [PYL], 111474695 [PYL], 111478317 [PYL], 111498494 [PYL], 111465092 [PYL], 111466241 [PYL], 111471565 [PYL], 111487549 [PYL], 111498192 [PYL], 111467009 [PYL]) -| 111485188 [PP2C] group (111485188 [PP2C], 111489250 [PP2C], 111467353 [PP2C], 111493428 [PP2C], 111494632 [PP2C], 111499429 [PP2C], 111492731 [PP2C], 111495936 [PP2C], 111479918 [PP2C], 111483131 [PP2C], 111492118 [PP2C])
111485188 [PP2C] group -| 111478475 [SNRK2] group (111478475 [SNRK2], 111465060 [SNRK2], 111486055 [SNRK2], 111499972 [SNRK2], 111498437 [SNRK2], 111470368 [SNRK2], 111466042 [SNRK2], 111467223 [SNRK2], 111496805 [SNRK2], 111499644 [SNRK2]) (dephosphorylation)
111478475 [SNRK2] group -> 111486056 [MAPKKK17_18] group (111486056 [MAPKKK17_18], 111497058 [MAPKKK17_18], 111484093 [MAPKKK17_18], 111468247 [MAPKKK17_18], 111469639 [MAPKKK17_18], 111477946 [MAPKKK17_18], 111475873 [MAPKKK17_18], 111480765 [MAPKKK17_18]) (indirect effect)
111486056 [MAPKKK17_18] group -> 111482098 [MKK3]
111485219 [MKK2]/111467153 [MKK2]/111465346 [MKK2] -> 111494545 [MPK4] group (111494545 [MPK4], 111499276 [MPK4], 111492151 [MPK6], 111496603 [MPK6]) (phosphorylation)
111469030 [RBOH] group (111469030 [RBOH], 111491144 [RBOH], 111478739 [RBOH], 111467851 [RBOH], 111481535 [RBOH], 111483393 [RBOH], 111492266 [RBOH], 111470370 [RBOH], 111468377 [RBOH], 111470757 [RBOH]) => 111498077 [OXI1] (indirect effect)
111487339 [EPF1_2]/111488945 [EPF1_2]/111486204 [EPF1_2] -> 111472175 [ER] group (111472175 [ER], 111477177 [ER], 111491459 [ER], 111481195 [ER])
111472175 [ER] group -> 111483094 [YDA]/111491016 [YDA]/111467405 [YDA]
111483094 [YDA]/111491016 [YDA]/111467405 [YDA] -> 111479957 [MKK4_5]/111493349 [MKK4_5] (phosphorylation)
111492741 [MPK3]/111492151 [MPK6]/111496603 [MPK6] -| 111467517 [SPCH]/111482981 [SPCH] (phosphorylation)

Genes
111482598: BRASSINOSTEROID INSENSITIVE 1-associated receptor kinase 1-like [K13416; EC 2.7.10.1, 2.7.11.1]
111499418: BRASSINOSTEROID INSENSITIVE 1-associated receptor kinase 1-like isoform X1 [K13416; EC 2.7.10.1, 2.7.11.1]
111489185: mitogen-activated protein kinase kinase kinase 1-like [K13414; EC 2.7.11.25]
111485219: mitogen-activated protein kinase kinase 2-like [K20603; EC 2.7.12.2]
111467153: mitogen-activated protein kinase kinase 2-like [K20603; EC 2.7.12.2]
111465346: mitogen-activated protein kinase kinase 1-like [K20603; EC 2.7.12.2]
111494545: mitogen-activated protein kinase homolog MMK2-like [K20600; EC 2.7.11.24]
111499276: mitogen-activated protein kinase homolog MMK2-like [K20600; EC 2.7.11.24]
111499788: protein MKS1-like [K20725]
111470379: protein MKS1-like [K20725]
111489392: protein MKS1-like [K20725]
111493163: probable WRKY transcription factor 26 isoform X1 [K13424]
111499742: WRKY transcription factor WRKY24-like isoform X1 [K13424]
111481842: probable WRKY transcription factor 26 [K13424]
111469565: WRKY transcription factor WRKY24-like isoform X1 [K13424]
111479957: mitogen-activated protein kinase kinase 5-like [K13413; EC 2.7.12.2]
111493349: mitogen-activated protein kinase kinase 5-like [K13413; EC 2.7.12.2]
111492741: mitogen-activated protein kinase 3-like isoform X1 [K20536; EC 2.7.11.24]
111492151: mitogen-activated protein kinase homolog MMK1-like [K14512; EC 2.7.11.24]
111496603: mitogen-activated protein kinase homolog MMK1 [K14512; EC 2.7.11.24]
111473898: transcription factor VIP1-like [K20557]
111480618: transcription factor VIP1-like [K20557]
111487272: transcription factor VIP1-like [K20557]
111475767: basic form of pathogenesis-related protein 1-like [K13449]
111471017: basic form of pathogenesis-related protein 1-like [K13449]
111471020: basic form of pathogenesis-related protein 1-like [K13449]
111471021: basic form of pathogenesis-related protein 1-like [K13449]
111471022: basic form of pathogenesis-related protein 1-like [K13449]
111471019: basic form of pathogenesis-related protein 1-like [K13449]
111471049: pathogenesis-related protein PRB1-3-like [K13449]
111471050: pathogenesis-related protein PR-1 type-like [K13449]
111471054: basic form of pathogenesis-related protein 1-like [K13449]
111471055: basic form of pathogenesis-related protein 1-like [K13449]
111471056: basic form of pathogenesis-related protein 1-like [K13449]
111471057: basic form of pathogenesis-related protein 1-like [K13449]
111471058: basic form of pathogenesis-related protein 1-like [K13449]
111471059: pathogenesis-related protein PR-1 type-like [K13449]
111475189: basic form of pathogenesis-related protein 1-like [K13449]
111472186: basic form of pathogenesis-related protein 1-like [K13449]
111472189: basic form of pathogenesis-related protein 1-like [K13449]
111472190: basic form of pathogenesis-related protein 1-like [K13449]
111472191: basic form of pathogenesis-related protein 1-like [K13449]
111472192: basic form of pathogenesis-related protein 1-like [K13449]
111472193: basic form of pathogenesis-related protein 1-like [K13449]
111470559: pathogenesis-related protein 1-like [K13449]
111470565: pathogenesis-related protein 1-like [K13449]
111473362: basic form of pathogenesis-related protein 1-like [K13449]
111473363: basic form of pathogenesis-related protein 1-like [K13449]
111473364: basic form of pathogenesis-related protein 1-like [K13449]
111473365: basic form of pathogenesis-related protein 1-like [K13449]
111473367: basic form of pathogenesis-related protein 1-like [K13449]
111473368: basic form of pathogenesis-related protein 1-like [K13449]
111473370: basic form of pathogenesis-related protein 1-like [K13449]
111473371: basic form of pathogenesis-related protein 1-like [K13449]
111473373: basic form of pathogenesis-related protein 1-like [K13449]
111473374: basic form of pathogenesis-related protein 1-like [K13449]
111473375: basic form of pathogenesis-related protein 1-like [K13449]
111473376: basic form of pathogenesis-related protein 1-like [K13449]
111473377: basic form of pathogenesis-related protein 1-like [K13449]
111473378: basic form of pathogenesis-related protein 1-like [K13449]
111473380: basic form of pathogenesis-related protein 1-like [K13449]
111473381: basic form of pathogenesis-related protein 1-like [K13449]
111473382: basic form of pathogenesis-related protein 1-like [K13449]
111473383: basic form of pathogenesis-related protein 1-like [K13449]
111472574: pathogenesis-related protein 1B-like [K13449]
111474487: basic form of pathogenesis-related protein 1-like [K13449]
111474488: basic form of pathogenesis-related protein 1-like [K13449]
111474489: basic form of pathogenesis-related protein 1-like [K13449]
111475254: basic form of pathogenesis-related protein 1-like [K13449]
111475255: pathogenesis-related protein 1-like [K13449]
111475562: basic form of pathogenesis-related protein 1-like [K13449]
111485526: pathogenesis-related protein 1C-like isoform X1 [K13449]
111475711: basic form of pathogenesis-related protein 1-like [K13449]
111485854: basic form of pathogenesis-related protein 1-like [K13449]
111470972: basic form of pathogenesis-related protein 1-like [K13449]
111470990: basic form of pathogenesis-related protein 1-like [K13449]
111474222: basic form of pathogenesis-related protein 1-like [K13449]
111474223: basic form of pathogenesis-related protein 1-like [K13449]
111474224: basic form of pathogenesis-related protein 1-like [K13449]
111474225: basic form of pathogenesis-related protein 1-like [K13449]
111486179: basic form of pathogenesis-related protein 1-like [K13449]
111486181: pathogenesis-related protein PRB1-3-like [K13449]
111486182: basic form of pathogenesis-related protein 1-like [K13449]
111486183: basic form of pathogenesis-related protein 1-like [K13449]
111470471: basic form of pathogenesis-related protein 1-like [K13449]
111470472: basic form of pathogenesis-related protein 1-like [K13449]
111470477: basic form of pathogenesis-related protein 1-like [K13449]
111470478: basic form of pathogenesis-related protein 1-like [K13449]
111470480: basic form of pathogenesis-related protein 1-like [K13449]
111470481: basic form of pathogenesis-related protein 1-like [K13449]
111470482: basic form of pathogenesis-related protein 1-like [K13449]
111470483: basic form of pathogenesis-related protein 1-like [K13449]
111470484: basic form of pathogenesis-related protein 1-like [K13449]
111471018: basic form of pathogenesis-related protein 1-like [K13449]
111470474: basic form of pathogenesis-related protein 1-like [K13449]
111472188: basic form of pathogenesis-related protein 1-like [K13449]
111480081: WRKY transcription factor 22 [K13425]
111481241: probable WRKY transcription factor 29 [K13425]
111475866: WRKY transcription factor 22-like [K13425]
111473262: WRKY transcription factor 22-like [K13425]
111499253: 1-aminocyclopropane-1-carboxylate synthase CMW33 [K20772; EC 4.4.1.14]
111499264: 1-aminocyclopropane-1-carboxylate synthase 2-like isoform X1 [K20772; EC 4.4.1.14]
111479912: 1-aminocyclopropane-1-carboxylate synthase [K20772; EC 4.4.1.14]
111482963: 1-aminocyclopropane-1-carboxylate synthase-like [K20772; EC 4.4.1.14]
111498077: serine/threonine-protein kinase OXI1 [K20714; EC 2.7.11.1]
111489986: uncharacterized protein LOC111489986 [K00940; EC 2.7.4.6]
111472907: nucleoside diphosphate kinase [K00940; EC 2.7.4.6]
111495146: uncharacterized protein LOC111495146 [K00940; EC 2.7.4.6]
111481322: nucleoside diphosphate kinase 3-like [K00940; EC 2.7.4.6]
111493747: mitogen-activated protein kinase kinase kinase NPK1-like isoform X1 [K20606; EC 2.7.11.25]
111499179: mitogen-activated protein kinase kinase kinase NPK1 isoform X1 [K20606; EC 2.7.11.25]
111465457: mitogen-activated protein kinase kinase kinase NPK1-like isoform X1 [K20606; EC 2.7.11.25]
111482098: mitogen-activated protein kinase kinase 3 isoform X1 [K20607; EC 2.7.12.2]
111491964: mitogen-activated protein kinase homolog NTF3-like [K20535; EC 2.7.11.24]
111496235: mitogen-activated protein kinase homolog NTF3 [K20535; EC 2.7.11.24]
111483384: mitogen-activated protein kinase 7-like [K20537; EC 2.7.11.24]
111472490: mitogen-activated protein kinase homolog NTF3-like [K20537; EC 2.7.11.24]
111487940: probable ethylene response sensor 1 [K14509; EC 2.7.13.-]
111474519: ethylene receptor 2-like isoform X1 [K14509; EC 2.7.13.-]
111491724: ethylene receptor 1 [K14509; EC 2.7.13.-]
111479148: ethylene receptor 2-like [K14509; EC 2.7.13.-]
111465362: ethylene receptor 1-like [K14509; EC 2.7.13.-]
111474608: ethylene receptor 2-like [K14509; EC 2.7.13.-]
111497779: probable ethylene response sensor 1 isoform X1 [K14509; EC 2.7.13.-]
111478020: serine/threonine-protein kinase CTR1-like [K14510; EC 2.7.11.1]
111498580: serine/threonine-protein kinase CTR1-like isoform X1 [K14510; EC 2.7.11.1]
111481573: serine/threonine-protein kinase CTR1-like [K14510; EC 2.7.11.1]
111477266: protein REVERSION-TO-ETHYLENE SENSITIVITY1-like [K20726]
111481240: protein REVERSION-TO-ETHYLENE SENSITIVITY1 [K20726]
111481385: protein RTE1-HOMOLOG-like [K20726]
111482655: protein RTE1-HOMOLOG [K20726]
111477181: copper-transporting ATPase PAA2, chloroplastic [K17686; EC 7.2.2.8]
111478167: probable copper-transporting ATPase HMA5 [K17686; EC 7.2.2.8]
111477981: copper-transporting ATPase RAN1-like [K17686; EC 7.2.2.8]
111499707: copper-transporting ATPase HMA4-like [K17686; EC 7.2.2.8]
111465915: probable copper-transporting ATPase HMA5 isoform X1 [K17686; EC 7.2.2.8]
111496761: copper-transporting ATPase RAN1-like [K17686; EC 7.2.2.8]
111491097: probable copper-transporting ATPase HMA5 [K17686; EC 7.2.2.8]
111483005: copper-transporting ATPase PAA1, chloroplastic isoform X1 [K17686; EC 7.2.2.8]
111495833: mitogen-activated protein kinase kinase 9-like [K20604; EC 2.7.12.2]
111489959: mitogen-activated protein kinase kinase 9-like [K20604; EC 2.7.12.2]
111466615: protein ETHYLENE INSENSITIVE 3-like [K14514]
111466624: ETHYLENE INSENSITIVE 3-like 3 protein [K14514]
111487205: ETHYLENE INSENSITIVE 3-like 1 protein [K14514]
111479871: putative ETHYLENE INSENSITIVE 3-like 4 protein isoform X1 [K14514]
111488933: ETHYLENE INSENSITIVE 3-like 1 protein [K14514]
111485406: protein ETHYLENE INSENSITIVE 3 [K14514]
111482971: putative ETHYLENE INSENSITIVE 3-like 4 protein [K14514]
111471133: ethylene-insensitive protein 2-like isoform X1 [K14513]
111477960: ethylene-insensitive protein 2-like isoform X1 [K14513]
111496162: EIN3-binding F-box protein 1-like [K14515]
111485028: EIN3-binding F-box protein 1-like [K14515]
111491768: EIN3-binding F-box protein 1-like [K14515]
111480444: EIN3-binding F-box protein 1-like isoform X1 [K14515]
111476613: EIN3-binding F-box protein 1-like [K14515]
111493622: EIN3-binding F-box protein 1-like [K14515]
111465470: EIN3-binding F-box protein 1-like [K14515]
111493680: 5'-3' exoribonuclease 4 isoform X1 [K20553; EC 3.1.13.-]
111491612: ethylene-responsive transcription factor 1B-like [K14516]
111480113: ethylene-responsive transcription factor 1B [K14516]
111467117: ethylene-responsive transcription factor 1B-like [K14516]
111474018: ethylene-responsive transcription factor 1B-like [K14516]
111497706: ethylene-responsive transcription factor 1B-like [K14516]
111494786: ethylene-responsive transcription factor 1B-like [K14516]
111499095: ethylene-responsive transcription factor 1B-like [K14516]
111497387: endochitinase-like [K20547; EC 3.2.1.14]
111500198: basic endochitinase C-like [K20547; EC 3.2.1.14]
111477666: endochitinase-like [K20547; EC 3.2.1.14]
111477667: chitinase 1-like [K20547; EC 3.2.1.14]
111477669: endochitinase-like [K20547; EC 3.2.1.14]
111498362: transcription factor MYC4-like [K13422]
111500264: transcription factor MYC2-like [K13422]
111466936: transcription factor MYC4-like [K13422]
111490839: transcription factor MYC2-like [K13422]
111490017: abscisic acid receptor PYL12-like [K14496]
111482759: abscisic acid receptor PYL8-like isoform X1 [K14496]
111489244: abscisic acid receptor PYL4-like [K14496]
111473307: abscisic acid receptor PYL9-like [K14496]
111479099: abscisic acid receptor PYL9-like [K14496]
111488722: abscisic acid receptor PYL8-like [K14496]
111490972: abscisic acid receptor PYL8-like [K14496]
111467559: abscisic acid receptor PYL8-like [K14496]
111491679: abscisic acid receptor PYL4-like [K14496]
111481501: abscisic acid receptor PYL4-like [K14496]
111489258: abscisic acid receptor PYL4-like [K14496]
111470284: abscisic acid receptor PYL4-like [K14496]
111474695: abscisic acid receptor PYL9-like [K14496]
111478317: abscisic acid receptor PYL4-like [K14496]
111498494: abscisic acid receptor PYR1-like [K14496]
111465092: abscisic acid receptor PYR1-like [K14496]
111466241: abscisic acid receptor PYL4-like [K14496]
111471565: abscisic acid receptor PYL8-like [K14496]
111487549: abscisic acid receptor PYL4-like [K14496]
111498192: abscisic acid receptor PYL9 [K14496]
111467009: abscisic acid receptor PYR1-like isoform X1 [K14496]
111485188: probable protein phosphatase 2C 24 [K14497; EC 3.1.3.16]
111489250: probable protein phosphatase 2C 24 isoform X1 [K14497; EC 3.1.3.16]
111467353: probable protein phosphatase 2C 75 isoform X1 [K14497; EC 3.1.3.16]
111493428: probable protein phosphatase 2C 24 [K14497; EC 3.1.3.16]
111494632: probable protein phosphatase 2C 6 [K14497; EC 3.1.3.16]
111499429: probable protein phosphatase 2C 53 [K14497; EC 3.1.3.16]
111492731: protein phosphatase 2C 16-like [K14497; EC 3.1.3.16]
111495936: probable protein phosphatase 2C 50 isoform X1 [K14497; EC 3.1.3.16]
111479918: probable protein phosphatase 2C 50 [K14497; EC 3.1.3.16]
111483131: probable protein phosphatase 2C 51 [K14497; EC 3.1.3.16]
111492118: probable protein phosphatase 2C 53 [K14497; EC 3.1.3.16]
111478475: serine/threonine-protein kinase SAPK2-like [K14498; EC 2.7.11.1]
111465060: serine/threonine-protein kinase SAPK2-like [K14498; EC 2.7.11.1]
111486055: serine/threonine-protein kinase SRK2E [K14498; EC 2.7.11.1]
111499972: serine/threonine-protein kinase SRK2E-like isoform X1 [K14498; EC 2.7.11.1]
111498437: serine/threonine-protein kinase SAPK3-like [K14498; EC 2.7.11.1]
111470368: serine/threonine-protein kinase SRK2I-like [K14498; EC 2.7.11.1]
111466042: serine/threonine-protein kinase SRK2H [K14498; EC 2.7.11.1]
111467223: serine/threonine-protein kinase SRK2A-like [K14498; EC 2.7.11.1]
111496805: serine/threonine-protein kinase SAPK2-like isoform X1 [K14498; EC 2.7.11.1]
111499644: serine/threonine-protein kinase SRK2I-like isoform X1 [K14498; EC 2.7.11.1]
111486056: mitogen-activated protein kinase kinase kinase 18-like [K20716]
111497058: mitogen-activated protein kinase kinase kinase 18-like [K20716]
111484093: mitogen-activated protein kinase kinase kinase 18-like [K20716]
111468247: mitogen-activated protein kinase kinase kinase 17-like [K20716]
111469639: mitogen-activated protein kinase kinase kinase 18-like [K20716]
111477946: mitogen-activated protein kinase kinase kinase 18-like [K20716]
111475873: mitogen-activated protein kinase kinase kinase 18-like [K20716]
111480765: mitogen-activated protein kinase kinase kinase 18-like [K20716]
111496591: catalase isozyme 3 [K03781; EC 1.11.1.6]
111480906: catalase isozyme 1 [K03781; EC 1.11.1.6]
111476689: catalase isozyme 1-like [K03781; EC 1.11.1.6]
111493962: catalase isozyme 2 [K03781; EC 1.11.1.6]
111479504: calmodulin-A-like [K02183]
111466118: calmodulin [K02183]
111467289: calmodulin-like [K02183]
111485532: calmodulin-7-like [K02183]
111483939: calmodulin-7 [K02183]
111467700: calmodulin-7-like [K02183]
111491576: calmodulin-7 [K02183]
111466922: calmodulin-like [K02183]
111489598: probable calcium-binding protein CML30 [K02183]
111491022: calmodulin-like protein 8 [K02183]
111469030: respiratory burst oxidase homolog protein A-like [K13447; EC 1.6.3.-, 1.11.1.-]
111491144: respiratory burst oxidase homolog protein A isoform X1 [K13447; EC 1.6.3.-, 1.11.1.-]
111478739: respiratory burst oxidase homolog protein A-like [K13447; EC 1.6.3.-, 1.11.1.-]
111467851: respiratory burst oxidase homolog protein B-like [K13447; EC 1.6.3.-, 1.11.1.-]
111481535: respiratory burst oxidase homolog protein D-like [K13447; EC 1.6.3.-, 1.11.1.-]
111483393: respiratory burst oxidase homolog protein A-like [K13447; EC 1.6.3.-, 1.11.1.-]
111492266: respiratory burst oxidase homolog protein E [K13447; EC 1.6.3.-, 1.11.1.-]
111470370: respiratory burst oxidase homolog protein A-like [K13447; EC 1.6.3.-, 1.11.1.-]
111468377: respiratory burst oxidase homolog protein B [K13447; EC 1.6.3.-, 1.11.1.-]
111470757: respiratory burst oxidase homolog protein C-like [K13447; EC 1.6.3.-, 1.11.1.-]
111487339: protein EPIDERMAL PATTERNING FACTOR 1 [K20729]
111488945: protein EPIDERMAL PATTERNING FACTOR 2-like [K20729]
111486204: protein EPIDERMAL PATTERNING FACTOR 1 [K20729]
111472175: LRR receptor-like serine/threonine-protein kinase ERL1 [K20718; EC 2.7.11.1]
111477177: LRR receptor-like serine/threonine-protein kinase ERECTA [K20718; EC 2.7.11.1]
111491459: LRR receptor-like serine/threonine-protein kinase ERL1 [K20718; EC 2.7.11.1]
111481195: LRR receptor-like serine/threonine-protein kinase ERECTA isoform X1 [K20718; EC 2.7.11.1]
111483094: mitogen-activated protein kinase kinase kinase YODA-like [K20717; EC 2.7.11.25]
111491016: mitogen-activated protein kinase kinase kinase YODA-like [K20717; EC 2.7.11.25]
111467405: mitogen-activated protein kinase kinase kinase YODA-like isoform X1 [K20717; EC 2.7.11.25]
111467517: transcription factor SPEECHLESS-like [K20558]
111482981: transcription factor SPEECHLESS-like [K20558]
